Ribosome 50S subunit in Stackebrandtia nassauensis DSM 44728

Genome GCF_000024545.1 (Actinomycetota); 33 of 33 orthologous groups present.

- RplA, Ribosomal protein L1 (COG0081): SNAS_RS29505 (WP_013021161.1, 236 aa)
- RplB, Ribosomal protein L2 (COG0090): SNAS_RS05875 (WP_013016469.1, 279 aa)
- RplC, Ribosomal protein L3 (COG0087): SNAS_RS05860 (WP_013016466.1, 220 aa)
- RplD, Ribosomal protein L4 (COG0088): SNAS_RS05865 (WP_013016467.1, 217 aa)
- RplE, Ribosomal protein L5 (COG0094): SNAS_RS05920 (WP_013016478.1, 192 aa)
- RplF, Ribosomal protein L6P/L9E (COG0097): SNAS_RS05935 (WP_013016481.1, 179 aa)
- RplI, Ribosomal protein L9 (COG0359): SNAS_RS00650 (WP_013015422.1, 149 aa)
- RplJ, Ribosomal protein L10 (COG0244): SNAS_RS29500 (WP_013021159.1, 178 aa)
- RplK, Ribosomal protein L11 (COG0080): SNAS_RS06575 (WP_013016613.1, 140 aa), SNAS_RS29510 (WP_013021162.1, 143 aa)
- RplL, Ribosomal protein L7/L12 (COG0222): SNAS_RS12630 (WP_211207382.1, 99 aa), SNAS_RS29495 (WP_013021158.1, 128 aa)
- RplM, Ribosomal protein L13 (COG0102): SNAS_RS04550 (WP_013016204.1, 147 aa)
- RplN, Ribosomal protein L14 (COG0093): SNAS_RS05910 (WP_013016476.1, 122 aa)
- RplO, Ribosomal protein L15 (COG0200): SNAS_RS05955 (WP_280101513.1, 149 aa)
- RplP, Ribosomal protein L16/L10AE (COG0197): SNAS_RS05895 (WP_013016473.1, 141 aa)
- RplQ, Ribosomal protein L17 (COG0203): SNAS_RS06015 (WP_013016499.1, 170 aa)
- RplR, Ribosomal protein L18 (COG0256): SNAS_RS05940 (WP_013016482.1, 131 aa)
- RplS, Ribosomal protein L19 (COG0335): SNAS_RS10775 (WP_013017448.1, 114 aa)
- RplT, Ribosomal protein L20 (COG0292): SNAS_RS15055 (WP_013018296.1, 121 aa)
- RplU, Ribosomal protein L21 (COG0261): SNAS_RS27100 (WP_013020682.1, 104 aa)
- RplV, Ribosomal protein L22 (COG0091): SNAS_RS05885 (WP_013016471.1, 158 aa)
- RplW, Ribosomal protein L23 (COG0089): SNAS_RS05870 (WP_013016468.1, 104 aa)
- RplX, Ribosomal protein L24 (COG0198): SNAS_RS05915 (WP_013016477.1, 104 aa)
- RplY, Ribosomal protein L25 (general stress protein Ctc) (COG1825): SNAS_RS06370 (WP_013016571.1, 205 aa)
- RpmA, Ribosomal protein L27 (COG0211): SNAS_RS27095 (WP_013020681.1, 84 aa)
- RpmB, Ribosomal protein L28 (COG0227): SNAS_RS10415 (WP_013017377.1, 63 aa), SNAS_RS16625 (WP_013018607.1, 78 aa)
- RpmC, Ribosomal protein L29 (COG0255): SNAS_RS05900 (WP_013016474.1, 79 aa)
- RpmD, Ribosomal protein L30/L7E (COG1841): SNAS_RS05950 (WP_013016484.1, 60 aa)
- RpmE, Ribosomal protein L31 (COG0254): SNAS_RS06425 (WP_013016583.1, 75 aa)
- RpmF, Ribosomal protein L32 (COG0333): SNAS_RS33955 (WP_013017386.1, 57 aa)
- RpmG, Ribosomal protein L33 (COG0267): SNAS_RS31485 (WP_211207510.1, 58 aa)
- RpmH, Ribosomal protein L34 (COG0230): SNAS_RS32115 (WP_013021673.1, 45 aa)
- RpmI, Ribosomal protein L35 (COG0291): SNAS_RS15050 (WP_013018295.1, 64 aa)
- RpmJ, Ribosomal protein L36 (COG0257): SNAS_RS33745 (WP_013016494.1, 38 aa)
